Organism: Mucilaginibacter pallidiroseus. Proteins placed by automatic annotation (unreviewed entries).

Sub-pathway: L-glutamate 5-semialdehyde from L-glutamate
Step 1 of 2: glutamate 5-kinase (EC 2.7.2.11). Genes: proB (FPZ43_00785, A0A563UI89)
  L-glutamate + ATP = L-glutamyl 5-phosphate + ADP [RHEA:14877]
Step 2 of 2: glutamate-5-semialdehyde dehydrogenase (EC 1.2.1.41). Genes: proA (FPZ43_00780, A0A563UI18)
  L-glutamate 5-semialdehyde + phosphate + NADP(+) = L-glutamyl 5-phosphate + NADPH + H(+) [RHEA:19541]

Sub-pathway: L-proline from L-glutamate 5-semialdehyde
Step 1 of 1: pyrroline-5-carboxylate reductase (EC 1.5.1.2). Genes: proC (FPZ43_02155, A0A563UIY3)
  L-proline + NAD(+) = (S)-1-pyrroline-5-carboxylate + NADH + 2 H(+) [RHEA:14105]
  L-proline + NADP(+) = (S)-1-pyrroline-5-carboxylate + NADPH + 2 H(+) [RHEA:14109]

Not placed at a step:
Other members. Genes: rocD (FPZ43_16710, A0A563U0G6)

Pathway: L-proline biosynthesis (amino-acid biosynthesis) in Mucilaginibacter pallidiroseus.
